# Glycosaminoglycan degradation - Martes martes (European pine marten)
KEGG pathway mmaq00531
Organism: Martes martes (European pine marten)
Projected from a reference pathway through KEGG orthologs, so not all of it need apply to this organism.
Only part of this genome's gene assignments is listed here.
Class: Metabolism > Glycan biosynthesis and metabolism

Keratan sulfate degradation (module M00079, partly present)
1. Keratan sulfate => (Gal)2 (GlcNAc)2 (S)3. Reaction R07805.
2. (Gal)2 (GlcNAc)2 (S)3 => (Gal)2 (GlcNAc)2 (S)2. G01945 + H2O <=> G01977 + Sulfate (R07806, EC 3.1.6.4). Catalysed by N-acetylgalactosamine-6-sulfatase: GALNS (308357792).
3. (Gal)2 (GlcNAc)2 (S)2 => (Gal)1 (GlcNAc)2 (S)2. G01977 + H2O <=> G13073 + D-Galactose (R07807, EC 3.2.1.23). Catalysed by beta-galactosidase: GLB1 (308348156).
4. (Gal)1 (GlcNAc)2 (S)2 => (Gal)1 (GlcNAc)2 (S)1. G13073 + H2O <=> G13074 + Sulfate (R07808, EC 3.1.6.14). Catalysed by N-acetylglucosamine-6-sulfatase: GNS (308347668).
5. (Gal)1 (GlcNAc)2 (S)1 => (Gal)1 (GlcNAc)1 (S)1. Reaction R07809.

Further reactions
* Heparan sulfate <=> (GlcA)2 (GlcN)1 (GlcNAc)1 (LIdoA)1 (S)4. Heparan sulfate + H2O <=> Heparan sulfate + G13034 (R07811, EC 3.2.1.166, 3.2.1.-). Catalysed by heparanase: HPSE (308337085); heparanase 2: HPSE2 (308355211).
* (GlcA)2 (GlcN)1 (GlcNAc)1 (LIdoA)1 (S)3 => (GlcA)2 (GlcN)1 (GlcNAc)1 (S)3. G13035 + H2O <=> G13036 + L-Iduronic acid (R07813, EC 3.2.1.76). Catalysed by L-iduronidase: IDUA (308338123).
* (GlcA)2 (GlcN)1 (GlcNAc)1 (S)2 => (GlcA)2 (GlcNAc)2 (S)2. Acetyl-CoA + G13037 <=> CoA + G13038 (R07815, EC 2.3.1.78). Catalysed by heparan-alpha-glucosaminide N-acetyltransferase: HGSNAT (308338131).
* (GlcA)1 (GlcNAc)1 (S)1 => (GlcA)1 (GlcNAc)1. G09660 + H2O <=> G02632 + Sulfate (R07819, EC 3.1.6.14). Catalysed by N-acetylglucosamine-6-sulfatase: GNS.
* (GalNAc)2 (GlcA)1 (LIdoA)1 (S)2 => (GalNAc)2 (GlcA)1 (S)2. G13042 + H2O <=> G12336 + L-Iduronic acid (R07822, EC 3.2.1.76). Catalysed by L-iduronidase: IDUA.
